Organism: Actinomadura rudentiformis. Proteins placed by automatic annotation (unreviewed entries).

Sub-pathway: heme O from protoheme
Step 1 of 1: heme o synthase (EC 2.5.1.141). Genes: ctaB (F8566_13875, A0A6H9YPS5)
  heme b + (2E,6E)-farnesyl diphosphate + H2O = Fe(II)-heme o + diphosphate [RHEA:28070]

Pathway: heme O biosynthesis (porphyrin-containing compound metabolism) in Actinomadura rudentiformis.
